Pathway: Citrate cycle (TCA cycle) - Corynebacterium endometrii
KEGG pathway cee00020
Organism: Corynebacterium endometrii (Prokaryotes > Bacteria > Actinomycetota > Corynebacterium)
The steps and any description are KEGG's general ones. This genome's genes are matched to them by orthology.
Class: Metabolism > Carbohydrate metabolism

[Citrate cycle (TCA cycle, Krebs cycle) (module M00009, complete in this genome)]
1) Acetyl-CoA + Oxaloacetate <=> Citrate. Citrate + CoA <=> Acetyl-CoA + H2O + Oxaloacetate (R00351, EC 2.3.3.1, 2.3.3.5). Catalysed by citrate synthase: gltA2 (CENDO_03310); 2-methylcitrate synthase: prpC2 (CENDO_02560).
2) Citrate <=> Isocitrate. Citrate <=> cis-Aconitate + H2O (R01325, EC 4.2.1.3). Catalysed by aconitate hydratase: acn (CENDO_05910). Then: Isocitrate <=> cis-Aconitate + H2O (R01900, EC 4.2.1.3). Catalysed by aconitate hydratase: acn. Alternatively: Citrate <=> Isocitrate (R01324, EC 4.2.1.3). Catalysed by aconitate hydratase: acn.
3) Isocitrate => 2-Oxoglutarate. Isocitrate + NADP+ <=> Oxalosuccinate + NADPH + H+ (R01899, EC 1.1.1.42). Catalysed by isocitrate dehydrogenase: icd (CENDO_02455). Then: Oxalosuccinate <=> 2-Oxoglutarate + CO2 (R00268, EC 1.1.1.42). Catalysed by isocitrate dehydrogenase: icd. Alternatively: Isocitrate + NADP+ <=> 2-Oxoglutarate + CO2 + NADPH + H+ (R00267, EC 1.1.1.42). Catalysed by isocitrate dehydrogenase: icd.
4) 2-Oxoglutarate + Enzyme N6-(lipoyl)lysine => [Dihydrolipoyllysine-residue succinyltransferase] S-succinyldihydrolipoyllysine. 2-Oxoglutarate + Thiamin diphosphate <=> 3-Carboxy-1-hydroxypropyl-ThPP + CO2 (R00621, EC 1.2.4.2). Catalysed by multifunctional 2-oxoglutarate metabolism enzyme: odhA (CENDO_04505). Then: 3-Carboxy-1-hydroxypropyl-ThPP + Enzyme N6-(lipoyl)lysine <=> [Dihydrolipoyllysine-residue succinyltransferase] S-succinyldihydrolipoyllysine + Thiamin diphosphate (R03316, EC 1.2.4.2). Catalysed by multifunctional 2-oxoglutarate metabolism enzyme: odhA. Alternatively: 2-Oxoglutarate + Enzyme N6-(lipoyl)lysine <=> [Dihydrolipoyllysine-residue succinyltransferase] S-succinyldihydrolipoyllysine + CO2 (R01700, EC 1.2.4.2). Catalysed by multifunctional 2-oxoglutarate metabolism enzyme: odhA.
5) [Dihydrolipoyllysine-residue succinyltransferase] S-succinyldihydrolipoyllysine <=> Succinyl-CoA + Enzyme N6-(dihydrolipoyl)lysine. Succinyl-CoA + Enzyme N6-(dihydrolipoyl)lysine <=> CoA + [Dihydrolipoyllysine-residue succinyltransferase] S-succinyldihydrolipoyllysine (R02570, EC 2.3.1.61). Catalysed by multifunctional 2-oxoglutarate metabolism enzyme: odhA.
6) Enzyme N6-(dihydrolipoyl)lysine <=> Enzyme N6-(lipoyl)lysine. Enzyme N6-(dihydrolipoyl)lysine + NAD+ <=> Enzyme N6-(lipoyl)lysine + NADH + H+ (R07618, EC 1.8.1.4). Catalysed by dihydrolipoyl dehydrogenase: lpd (CENDO_01400).
7) Succinyl-CoA <=> Succinate. Succinyl-CoA + Acetate <=> Acetyl-CoA + Succinate (R10343, EC 2.8.3.18). Catalysed by succinyl-CoA:acetate CoA-transferase: cat1 (CENDO_09430).
8) Succinate <=> Fumarate. Quinone + Succinate <=> Hydroquinone + Fumarate (R02164, EC 1.3.5.1). Catalysed by succinate dehydrogenase flavoprotein subunit: frdA (CENDO_01420); succinate dehydrogenase iron-sulfur subunit: frdB (CENDO_01425); succinate dehydrogenase cytochrome b subunit: CENDO_01415.
9) Fumarate <=> (S)-Malate. (S)-Malate <=> Fumarate + H2O (R01082, EC 4.2.1.2). Catalysed by fumarate hydratase, class II: fumC (CENDO_10560).
10) (S)-Malate => Oxaloacetate. (S)-Malate + NAD+ <=> Oxaloacetate + NADH + H+ (R00342, EC 1.1.1.37). Catalysed by malate dehydrogenase: mdh (CENDO_08785). Alternatively: (S)-Malate + Quinone <=> Oxaloacetate + Hydroquinone (R00361, EC 1.1.5.4). Catalysed by malate dehydrogenase (quinone): mqo (CENDO_07050).

[Pyruvate oxidation, pyruvate => acetyl-CoA (module M00307, complete in this genome)]
1) Pyruvate + Thiamin diphosphate => 2-(alpha-Hydroxyethyl)thiamine diphosphate. Pyruvate + Thiamin diphosphate <=> 2-(alpha-Hydroxyethyl)thiamine diphosphate + CO2 (R00014, EC 1.2.4.1). Catalysed by pyruvate dehydrogenase E1 component: aceE (CENDO_08135).
2) 2-(alpha-Hydroxyethyl)thiamine diphosphate + Enzyme N6-(lipoyl)lysine <=> [Dihydrolipoyllysine-residue acetyltransferase] S-acetyldihydrolipoyllysine + Thiamin diphosphate (R03270, EC 1.2.4.1). Catalysed by pyruvate dehydrogenase E1 component: aceE.
3) [Dihydrolipoyllysine-residue acetyltransferase] S-acetyldihydrolipoyllysine <=> Acetyl-CoA + Enzyme N6-(dihydrolipoyl)lysine. Acetyl-CoA + Enzyme N6-(dihydrolipoyl)lysine <=> CoA + [Dihydrolipoyllysine-residue acetyltransferase] S-acetyldihydrolipoyllysine (R02569, EC 2.3.1.12). Catalysed by pyruvate dehydrogenase E2 component (dihydrolipoyllysine-residue acetyltransferase): aceF (CENDO_07850).
- Alternative to steps 1-3: Pyruvate => Acetyl-CoA. Pyruvate + CoA + NAD+ <=> Acetyl-CoA + CO2 + NADH + H+ (R00209, EC 1.2.1.104). Catalysed by pyruvate dehydrogenase E1 component: aceE; dihydrolipoyl dehydrogenase: lpd; pyruvate dehydrogenase E2 component (dihydrolipoyllysine-residue acetyltransferase): aceF.
4) Enzyme N6-(dihydrolipoyl)lysine <=> Enzyme N6-(lipoyl)lysine. Reaction R07618 (lpd), as in step 6 of module M00009.

[Further reactions]
- Oxaloacetate => Phosphoenolpyruvate. GTP + Oxaloacetate <=> GDP + Phosphoenolpyruvate + CO2 (R00431, EC 4.1.1.32). Catalysed by phosphoenolpyruvate carboxykinase (GTP): pckG (CENDO_10525).
- Oxaloacetate => Phosphoenolpyruvate. ITP + Oxaloacetate <=> IDP + Phosphoenolpyruvate + CO2 (R00726, EC 4.1.1.32). Catalysed by phosphoenolpyruvate carboxykinase (GTP): pckG.
- Pyruvate => Oxaloacetate. ATP + Pyruvate + HCO3- <=> ADP + Orthophosphate + Oxaloacetate (R00344, EC 6.4.1.1). Catalysed by pyruvate carboxylase: cfiB1 (CENDO_02565).

[Modules complete in this genome]
- Citrate cycle, first carbon oxidation, oxaloacetate => 2-oxoglutarate (M00010)
- Citrate cycle, second carbon oxidation, 2-oxoglutarate => oxaloacetate (M00011)
- Gluconeogenesis, oxaloacetate => fructose-6P (M00003)
- Citrate cycle (TCA cycle, Krebs cycle) (M00009)
- Pyruvate oxidation, pyruvate => acetyl-CoA (M00307)
- Methylcitrate cycle (M00982)
